# Protein translocation > peroxisome > importomer translocation system > receptor export system > Pex1-Pex6 subcomplex > component Pex6

Organism: Lactuca sativa
Source: MapMan bin assignment (PLAZA 5.0)

Genes assigned to this bin (1):
- Lsat_1_v5_gn_8_54380

Identifier: 23.4.1.5.1.2
Parent bin: Protein translocation > peroxisome > importomer translocation system > receptor export system > Pex1-Pex6 subcomplex
